MapMan bin: Phytohormone action > jasmonic acid
Species: Physcomitrium patens
Database: MapMan bin assignment (PLAZA 5.0)
Identifier: 11.7
Parent bin: Phytohormone action
Child terms with annotated genes: Phytohormone action > jasmonic acid > biosynthesis (19); Phytohormone action > jasmonic acid > perception and signal transduction (4)

Phytohormone action > jasmonic acid > biosynthesis (19):
- LOC112277716 (uncharacterized LOC112277716)
- LOC112287225 (acyl-CoA hydrolase 2)
- LOC112281962 (allene oxide cyclase, chloroplastic)
- LOC112280636 (allene oxide synthase CYP74A2)
- LOC112282145 (linoleate 9S-lipoxygenase 6)
- Pp3c2_24500
- LOC112291894 (acyl-CoA hydrolase 2)
- LOC112284722 (allene oxide synthase CYP74A2)
- LOC112280616 (allene oxide cyclase, chloroplastic)
- LOC112290070 (acyl-CoA hydrolase 2)
- LOC112284572 (allene oxide cyclase, chloroplastic)
- LOC112291154 (uncharacterized LOC112291154)
- LOC112291573 (peroxisomal acyl-coenzyme A oxidase 1)
- LOC112285305 (12-oxophytodienoate reductase 7)
- LOC112282144 (allene oxide cyclase, chloroplastic)
- LOC112277953 (beta-phenylalanine coenzyme A ligase)
- LOC112295565 (uncharacterized LOC112295565)
- LOC112291557 (linoleate 9S-lipoxygenase 6)
- LOC112292649 (uncharacterized LOC112292649)

Phytohormone action > jasmonic acid > perception and signal transduction (4):
LOC112280194 LOC112286832 LOC112292390 LOC112294790
